Organism: Rhodovulum marinum. Proteins placed by automatic annotation (unreviewed entries).

Member: L-erythrulose-1-phosphate isomerase (EC 5.3.1.33). Genes: tpiA (EV662_102229, A0A4R2Q3A7)
  L-erythrulose 1-phosphate = D-erythrulose 4-phosphate [RHEA:49588]

Pathway: erythritol degradation (carbohydrate metabolism) in Rhodovulum marinum.
